Organism: Stutzerimonas stutzeri ATCC 17588 = LMG 11199. Proteins placed by automatic annotation (unreviewed entries).

Sub-pathway: 5-aminolevulinate from L-glutamyl-tRNA(Glu)
Step 1 of 2: glutamyl-tRNA reductase (EC 1.2.1.70). Genes: hemA (PSTAB_3232, F8HAB2)
  (S)-4-amino-5-oxopentanoate + tRNA(Glu) + NADP(+) = L-glutamyl-tRNA(Glu) + NADPH + H(+) [RHEA:12344]
Step 2 of 2: glutamate-1-semialdehyde 2,1-aminomutase (EC 5.4.3.8). Genes: hemL (PSTAB_3711, A0A4P1S832)
  (S)-4-amino-5-oxopentanoate = 5-aminolevulinate [RHEA:14265]

Sub-pathway: coproporphyrinogen-III from 5-aminolevulinate
Step 1 of 4: porphobilinogen synthase (EC 4.2.1.24). Genes: hemB (PSTAB_0576, A0A4P1SAP4)
  2 5-aminolevulinate = porphobilinogen + 2 H2O + H(+) [RHEA:24064]
Step 2 of 4: hydroxymethylbilane synthase (EC 2.5.1.61). Genes: hemC (PSTAB_0560, F8H8K5)
  4 porphobilinogen + H2O = hydroxymethylbilane + 4 NH4(+) [RHEA:13185]
Step 3 of 4: uroporphyrinogen-III synthase (EC 4.2.1.75). Genes: hemD (PSTAB_0561, F8H8K6)
  hydroxymethylbilane = uroporphyrinogen III + H2O [RHEA:18965]
Step 4 of 4: uroporphyrinogen decarboxylase (EC 4.1.1.37). Genes: hemE (PSTAB_0600, F8H955)
  uroporphyrinogen III + 4 H(+) = coproporphyrinogen III + 4 CO2 [RHEA:19865]

Sub-pathway: protoporphyrinogen-IX from coproporphyrinogen-III (AdoMet route)
Step 1 of 1: coproporphyrinogen dehydrogenase (EC 1.3.98.3). Genes: PSTAB_1728 (F8H829), PSTAB_1853 (F8H8W1), PSTAB_1999 (F8HA70)
  coproporphyrinogen III + 2 S-adenosyl-L-methionine = protoporphyrinogen IX + 2 5'-deoxyadenosine + 2 L-methionine + 2 CO2 [RHEA:15425]

Sub-pathway: protoporphyrinogen-IX from coproporphyrinogen-III (O2 route)
Step 1 of 1: coproporphyrinogen oxidase (EC 1.3.3.3). Genes: hemF (PSTAB_0033, F8H398)
  coproporphyrinogen III + O2 + 2 H(+) = protoporphyrinogen IX + 2 CO2 + 2 H2O [RHEA:18257]

Sub-pathway: protoporphyrin-IX from protoporphyrinogen-IX
Step 1 of 1. Genes: PSTAB_1752 (F8H853), PSTAB_0649 (A0A4P1S8W8)
  protoporphyrinogen IX + 3 A = protoporphyrin IX + 3 AH2 [RHEA:62000]

Pathway: protoporphyrin-IX biosynthesis (porphyrin-containing compound metabolism) in Stutzerimonas stutzeri ATCC 17588 = LMG 11199.
